One subsystem of EMBL GEMs Chitinophaga terrae Kim and Jung 2007 DSM 23920, a genome-scale metabolic model of Chitinophaga terrae Kim and Jung 2007 DSM 23920: 11 reactions and 6 genes.
The model file names no subsystems; reactions are grouped by the subsystem or pathway that their identifiers have in BiGG, VMH, KEGG or MetaCyc, so a group may be only a fragment of its pathway.

1. Arginase, EC 3.5.3.1
   L-Arginine + H2O -> Urea + L Ornithine  (cytosol)
   Genes: WP_089757728.1

2. Ornithine carbamoyltransferase, EC 2.1.3.3
   Carbamoyl phosphate + L Ornithine <-> L-Citrulline + H+ + Phosphate  (cytosol)

3. Dihydroxy acid dehydratase  2 3 dihydroxy 3 methylpentanoate
   (R)-2,3-Dihydroxy-3-methylpentanoate -> H2O + R 2 Oxo 3 methylpentanoate  (cytosol)
   Genes: WP_089763709.1

4. Isoleucine dehydrogenase, EC 1.4.1.20, 1.4.1.9
   H2O + L-Isoleucine + NAD+ <-> H+ + NADH + Ammonium + R 2 Oxo 3 methylpentanoate  (cytosol)

5. 3 hydroxyisobutyrate dehydrogenase
   NAD+ + 3-Hydroxy-2-methylpropanoate -> H+ + NADH + 2R 2 Methyl 3 oxopropanoate  (cytosol)
   Genes: WP_089760555.1

6. Imidazole glycerol 3 phosphate synthase, EC 2.4.2.-, 4.1.3.-, 4.3.2.
   L-Glutamine + 5-[(5-phospho-1-deoxyribulos-1-ylamino)methylideneamino]-1-(5-phosphoribosyl)imidazole-4-carboxamide -> 5-Amino-1-(5-Phospho-D-ribosyl)imidazole-4-carboxamide + D-erythro-1-(Imidazol-4-yl)glycerol 3-phosphate + L-Glutamate + 2 H+  (cytosol)
   Genes: WP_089760013.1

7. Imidazolonepropionase, EC 3.5.2, 3.5.2.7
   H2O + 4-Imidazolone-5-propanoate -> N-Formimidoyl-L-glutamate  (cytosol)
   Genes: WP_089764811.1

8. Methylmalonate semialdehyde dehydrogenase  acylating
   CoA + NAD+ + S Methylmalonate semialdehyde -> CO2 + NADH + Propanoyl-CoA  (cytosol)

9. 5 deoxyribos 5 ylhomocysteinase, EC 4.4.1.21
   H2O + S-Ribosyl-L-homocysteine -> L-Homocysteine + D-Ribose  (cytosol)

10. O succinylhomoserine lyase  methanethiol, EC 4.2.99.9
   O-Succinyl-L-homoserine + Methanethiol -> H+ + L-Methionine + Succinate  (cytosol)

11. Tryptophanase  L cysteine, EC 4.4.1.1, 4.4.1.28, 4.4.1.8
   L-Cysteine + H2O -> H+ + Hydrogen sulfide + Ammonium + Pyruvate  (cytosol)
   Genes: WP_089764016.1

Genes: WP_089757728.1, WP_089763709.1, WP_089760555.1, WP_089760013.1, WP_089764811.1, WP_089764016.1

Subsystem: Amino acids and related molecules